One subsystem of EMBL GEMs Aeromicrobium choanae 9H 4, a genome-scale metabolic model of Aeromicrobium choanae 9H 4: 3 reactions and 4 genes.
The model file names no subsystems; reactions are grouped by the subsystem or pathway that their identifiers have in BiGG, VMH, KEGG or MetaCyc, so a group may be only a fragment of its pathway.

- Coenzyme A + H2O → 2 H+ + Pantetheine 4'-phosphate + Adenosine 3',5'-bisphosphate in the cytosol. Acyl Carrier Protein Synthase (EC 3.6.1.-), encoded by WP_078698931.1 or WP_078699540.1.
- 2-C-methyl-D-erythritol 2,4-cyclodiphosphate + H+ + Ferredoxin (reduced form 4:2) → 1-hydroxy-2-methyl-2-(E)-butenyl 4-diphosphate + H2O + Ferredoxin (oxidized form 4:2) in the cytosol. 2C-methyl-D-erythritol 2,4 cyclodiphosphate dehydratase, encoded by WP_078701219.1.
- D-4'-Phosphopantothenate + CTP + L-Cysteine → N-((R)-4-Phosphopantothenoyl)-L-cysteine + CDP + H+ + Phosphate in the cytosol. Phosphopantothenate-cysteine ligase (EC 6.3.2.5), encoded by WP_078700935.1.

Subsystem: Vitamins and Cofactor Biosynthesis